One subsystem of AGORA2 Proteus vulgaris MGYG HGUT 02516, a genome-scale metabolic model of Proteus vulgaris MGYG HGUT 02516, version 2.01: 25 reactions and 26 genes.
Reactions are grouped by the subsystem they have in other AGORA2 strains.

1. Deoxyribokinase, EC 2.7.1.15
   ATP + 2-deoxy-D-ribose → 2-deoxy-D-ribose 5-phosphate(2-) + ADP + H+  (cytoplasm)
   Genes: Proteus_vulgaris_MGYG_HGUT_02516__.RAST.CDS.743 or Proteus_vulgaris_MGYG_HGUT_02516__.RAST.CDS.1291 or Proteus_vulgaris_MGYG_HGUT_02516__.RAST.CDS.2956 or Proteus_vulgaris_MGYG_HGUT_02516__.RAST.CDS.2138

2. 2-Deoxy-D-ribose-5-phosphate acetaldehyde-lyase, EC 4.1.2.4
   2-deoxy-D-ribose 5-phosphate(2-) ⇌ Acetaldehyde + Glyceraldehyde 3-phosphate  (cytoplasm)
   Genes: Proteus_vulgaris_MGYG_HGUT_02516__.RAST.CDS.2513

3. 2-dehydro-3-deoxy-D-gluconate-6-phosphate, EC 4.1.2.14
   2-Dehydro-3-deoxy-D-gluconate 6-phosphate ⇌ Glyceraldehyde 3-phosphate + Pyruvate  (cytoplasm)
   Genes: (Proteus_vulgaris_MGYG_HGUT_02516__.RAST.CDS.1749 or Proteus_vulgaris_MGYG_HGUT_02516__.RAST.CDS.2702) and (Proteus_vulgaris_MGYG_HGUT_02516__.RAST.CDS.1749 or Proteus_vulgaris_MGYG_HGUT_02516__.RAST.CDS.2702)

4. Transaldolase, EC 2.2.1.2
   Glyceraldehyde 3-phosphate + Sedoheptulose 7-phosphate ⇌ D-Erythrose 4-phosphate + D-Fructose 6-phosphate  (cytoplasm)
   Genes: Proteus_vulgaris_MGYG_HGUT_02516__.RAST.CDS.2067 or Proteus_vulgaris_MGYG_HGUT_02516__.RAST.CDS.2588

5. Sedoheptulose 1,7-bisphosphate D-glyceraldehyde-3-phosphate-lyase, EC 4.1.2.13
   Sedoheptulose 1,7-bisphosphate ⇌ Dihydroxyacetone phosphate + D-Erythrose 4-phosphate  (cytoplasm)
   Genes: Proteus_vulgaris_MGYG_HGUT_02516__.RAST.CDS.2295 or Proteus_vulgaris_MGYG_HGUT_02516__.RAST.CDS.412

6. Transketolase, EC 2.2.1.1
   D-Erythrose 4-phosphate + D-xylulose 5-phosphate(2-) ⇌ D-Fructose 6-phosphate + Glyceraldehyde 3-phosphate  (cytoplasm)
   Genes: Proteus_vulgaris_MGYG_HGUT_02516__.RAST.CDS.2292

7. Transketolase, EC 2.2.1.1
   alpha-D-Ribose 5-phosphate + D-xylulose 5-phosphate(2-) ⇌ Glyceraldehyde 3-phosphate + Sedoheptulose 7-phosphate  (cytoplasm)
   Genes: Proteus_vulgaris_MGYG_HGUT_02516__.RAST.CDS.2292

8. ATPSedoheptulose 7-phosphate 1-phosphotransferase, EC 2.7.1.11
   ATP + Sedoheptulose 7-phosphate → ADP + H+ + Sedoheptulose 1,7-bisphosphate  (cytoplasm)
   Genes: Proteus_vulgaris_MGYG_HGUT_02516__.RAST.CDS.3110

9. 2-Deoxy-D-Ribose 1-Phosphate 1, 5-Phosphomutase Ec:5.4.2.7
   2-Deoxy-D-ribose 1-phosphate ⇌ 2-deoxy-D-ribose 5-phosphate(2-)  (cytoplasm)
   Genes: Proteus_vulgaris_MGYG_HGUT_02516__.RAST.CDS.2511

10. beta-D-Glucose-6-phosphateNADP+ 1-oxoreductase, EC 1.1.1.49
   beta-D-glucose 6-phosphate + NADP+ ⇌ 6-phospho-D-glucono-1,5-lactone + H+ + NADPH  (cytoplasm)
   Genes: Proteus_vulgaris_MGYG_HGUT_02516__.RAST.CDS.656

11. 6-Phosphogluconolactonase, EC 3.1.1.31
   6-phospho-D-glucono-1,5-lactone + H2O → 6-Phospho-D-gluconate + H+  (cytoplasm)
   Genes: Proteus_vulgaris_MGYG_HGUT_02516__.RAST.CDS.1452

12. 6-phosphogluconate dehydratase, EC 4.2.1.12
   6-Phospho-D-gluconate → 2-Dehydro-3-deoxy-D-gluconate 6-phosphate + H2O  (cytoplasm)
   Genes: Proteus_vulgaris_MGYG_HGUT_02516__.RAST.CDS.2701

13. Phosphogluconate Dehydrogenase, EC 1.1.1.351, 1.1.1.44
   6-Phospho-D-gluconate + NADP+ → CO2 + NADPH + D-ribulose 5-phosphate(2-)  (cytoplasm)
   Genes: Proteus_vulgaris_MGYG_HGUT_02516__.RAST.CDS.1398

14. Ribulose 5-Phosphate 3-Epimerase, EC 5.1.3.1
   D-ribulose 5-phosphate(2-) ⇌ D-xylulose 5-phosphate(2-)  (cytoplasm)
   Genes: Proteus_vulgaris_MGYG_HGUT_02516__.RAST.CDS.2942

15. Ribose-5-Phosphate Isomerase, EC 5.3.1.6
   alpha-D-Ribose 5-phosphate ⇌ D-ribulose 5-phosphate(2-)  (cytoplasm)
   Genes: Proteus_vulgaris_MGYG_HGUT_02516__.RAST.CDS.1642 or Proteus_vulgaris_MGYG_HGUT_02516__.RAST.CDS.2554

16. phosphogluconate dehydrogenase, NAD-dependent
   6-Phospho-D-gluconate + NAD+ → CO2 + NADH + D-ribulose 5-phosphate(2-)  (cytoplasm)
   Genes: Proteus_vulgaris_MGYG_HGUT_02516__.RAST.CDS.1398

17. glucose 6-phosphate dehydrogenase
   D-Glucose 6-phosphate + NADP+ → 6-phospho-D-glucono-1,5-lactone + H+ + NADPH  (cytoplasm)
   Genes: Proteus_vulgaris_MGYG_HGUT_02516__.RAST.CDS.656

18. gluconokinase, EC 2.7.1.12
   ATP + D-gluconate → 6-Phospho-D-gluconate + ADP + H+  (cytoplasm)
   Genes: Proteus_vulgaris_MGYG_HGUT_02516__.RAST.CDS.2608

19. beta-D-Glucose:NAD+ 1-oxoreductase, EC 1.1.1.47
   beta D-glucose + NAD+ ⇌ Gluconolactone + H+ + NADH  (cytoplasm)
   Genes: Proteus_vulgaris_MGYG_HGUT_02516__.RAST.CDS.477

20. beta-D-Glucose:NADP+ 1-oxoreductase, EC 1.1.1.47
   beta D-glucose + NADP+ ⇌ Gluconolactone + H+ + NADPH  (cytoplasm)
   Genes: Proteus_vulgaris_MGYG_HGUT_02516__.RAST.CDS.477

21. Phosphopentomutase, EC 5.4.2.-, 5.4.2.2, 5.4.2.7
   alpha-D-Ribose 1-phosphate ⇌ alpha-D-Ribose 5-phosphate  (cytoplasm)
   Genes: Proteus_vulgaris_MGYG_HGUT_02516__.RAST.CDS.2511

22. Phosphoribosylpyrophosphate Synthetase, EC 2.7.6.1
   ATP + alpha-D-Ribose 5-phosphate ⇌ AMP + H+ + 5-Phospho-alpha-D-ribose 1-diphosphate  (cytoplasm)
   Genes: Proteus_vulgaris_MGYG_HGUT_02516__.RAST.CDS.613

23. Ribokinase, EC 2.7.1.15
   ATP + D-ribose → ADP + H+ + alpha-D-Ribose 5-phosphate  (cytoplasm)
   Genes: Proteus_vulgaris_MGYG_HGUT_02516__.RAST.CDS.1291 or Proteus_vulgaris_MGYG_HGUT_02516__.RAST.CDS.743 or Proteus_vulgaris_MGYG_HGUT_02516__.RAST.CDS.2138 or Proteus_vulgaris_MGYG_HGUT_02516__.RAST.CDS.2956

24. D-Ribulokinase, EC 2.7.1.47
   ATP + D-ribulose → ADP + H+ + D-ribulose 5-phosphate(2-)  (cytoplasm)
   Genes: Proteus_vulgaris_MGYG_HGUT_02516__.RAST.CDS.2843

25. Xylulokinase, EC 2.7.1.17
   ATP + D-xylulose → ADP + H+ + D-xylulose 5-phosphate(2-)  (cytoplasm)
   Genes: Proteus_vulgaris_MGYG_HGUT_02516__.RAST.CDS.805

Genes: Proteus_vulgaris_MGYG_HGUT_02516__.RAST.CDS.743, Proteus_vulgaris_MGYG_HGUT_02516__.RAST.CDS.1291, Proteus_vulgaris_MGYG_HGUT_02516__.RAST.CDS.2956, Proteus_vulgaris_MGYG_HGUT_02516__.RAST.CDS.2138, Proteus_vulgaris_MGYG_HGUT_02516__.RAST.CDS.2513, Proteus_vulgaris_MGYG_HGUT_02516__.RAST.CDS.1749, Proteus_vulgaris_MGYG_HGUT_02516__.RAST.CDS.2702, Proteus_vulgaris_MGYG_HGUT_02516__.RAST.CDS.2701, Proteus_vulgaris_MGYG_HGUT_02516__.RAST.CDS.2295, Proteus_vulgaris_MGYG_HGUT_02516__.RAST.CDS.412, Proteus_vulgaris_MGYG_HGUT_02516__.RAST.CDS.656, Proteus_vulgaris_MGYG_HGUT_02516__.RAST.CDS.1398, Proteus_vulgaris_MGYG_HGUT_02516__.RAST.CDS.2608, Proteus_vulgaris_MGYG_HGUT_02516__.RAST.CDS.477, Proteus_vulgaris_MGYG_HGUT_02516__.RAST.CDS.3110, Proteus_vulgaris_MGYG_HGUT_02516__.RAST.CDS.1452, Proteus_vulgaris_MGYG_HGUT_02516__.RAST.CDS.2511, Proteus_vulgaris_MGYG_HGUT_02516__.RAST.CDS.613, Proteus_vulgaris_MGYG_HGUT_02516__.RAST.CDS.2843, Proteus_vulgaris_MGYG_HGUT_02516__.RAST.CDS.2942, Proteus_vulgaris_MGYG_HGUT_02516__.RAST.CDS.1642, Proteus_vulgaris_MGYG_HGUT_02516__.RAST.CDS.2554, Proteus_vulgaris_MGYG_HGUT_02516__.RAST.CDS.2067, Proteus_vulgaris_MGYG_HGUT_02516__.RAST.CDS.2588, Proteus_vulgaris_MGYG_HGUT_02516__.RAST.CDS.2292, Proteus_vulgaris_MGYG_HGUT_02516__.RAST.CDS.805

Subsystem: Pentose phosphate pathway